L-phenylalanine biosynthesis in Winogradskyella sediminis

Class: Amino-acid biosynthesis. Proteins placed by automatic annotation (unreviewed entries).

Sub-pathway: phenylpyruvate from prephenate
Step 1 of 1: prephenate dehydratase (EC 4.2.1.51). Genes: SAMN04489797_2086 (A0A1H1TZH5)
  prephenate + H(+) = 3-phenylpyruvate + CO2 + H2O [RHEA:21648]
